# LOC103836466 targets

Organism: Brassica rapa
Source: PlantRegMap

Genes with the motif in their promoter (707):
LOC103827645, LOC103827833, LOC103827887, LOC103827980, LOC103828003, LOC103828087, LOC103828094, LOC103828102, LOC103828137, LOC103828212, LOC103828399, LOC103828449, LOC103828567, LOC103828630, LOC103828692, LOC103828744, LOC103828935, LOC103828945, LOC103828972, LOC103829097, LOC103829139, LOC103829160, LOC103829332, LOC103829360, LOC103829470,
LOC103829551, LOC103829571, LOC103829594, LOC103829788, LOC103829869, LOC103830082, LOC103830112, LOC103830119, LOC103830172, LOC103830230, LOC103830316, LOC103830350, LOC103830358, LOC103830398, LOC103830436, LOC103830469, LOC103830628, LOC103830643, LOC103830708, LOC103830808, LOC103830821, LOC103830863, LOC103830925, LOC103830962, LOC103831017,
LOC103831121, LOC103831229, LOC103831263, LOC103831269, LOC103831432, LOC103831537, LOC103831550, LOC103831622, LOC103831710, LOC103831754, LOC103831759, LOC103831761, LOC103831804, LOC103831834, LOC103831864, LOC103831910, LOC103831914, LOC103831964, LOC103832045, LOC103832237, LOC103832262, LOC103832317, LOC103832383, LOC103832593, LOC103832645,
LOC103832651, LOC103832783, LOC103832920, LOC103832960, LOC103833003, LOC103833220, LOC103833235, LOC103833247, LOC103833422, LOC103833424, LOC103833485, LOC103833506, LOC103833521, LOC103833616, LOC103833786, LOC103833790, LOC103833807, LOC103833929, LOC103834095, LOC103834539, LOC103834674, LOC103834718, LOC103834753, LOC103834796, LOC103834888,
LOC103834908, LOC103834916, LOC103834940, LOC103835010, LOC103835126, LOC103835158, LOC103835403, LOC103835655, LOC103835722, LOC103835854, LOC103835997, LOC103836164, LOC103836253, LOC103836254, LOC103836275, LOC103836499, LOC103836571, LOC103836618, LOC103836634, LOC103836727, LOC103836729, LOC103836775, LOC103836781, LOC103836783, LOC103836968,
LOC103837065, LOC103837078, LOC103837083, LOC103837110, LOC103837198, LOC103837246, LOC103837254, LOC103837288, LOC103837391, LOC103837498, LOC103837577, LOC103837621, LOC103837729, LOC103837787, LOC103837897, LOC103837938, LOC103837960, LOC103838153, LOC103838449, LOC103838462, LOC103838468, LOC103838478, LOC103838515, LOC103838589, LOC103838590,
LOC103838685, LOC103838701, LOC103838767, LOC103838794, LOC103838840, LOC103838980, LOC103839170, LOC103839189, LOC103839242, LOC103839255, LOC103839392, LOC103839402, LOC103839434, LOC103839445, LOC103839633, LOC103839655, LOC103839702, LOC103839734, LOC103839746, LOC103839753, LOC103839798, LOC103839927, LOC103839966, LOC103840185, LOC103840283,
LOC103840321, LOC103840363, LOC103840364, LOC103840405, LOC103840592, LOC103840949, LOC103840997, LOC103841047, LOC103841062, LOC103841089, LOC103841187, LOC103841206, LOC103841253, LOC103841289, LOC103841313, LOC103841332, LOC103841341, LOC103841636, LOC103841675, LOC103841717, LOC103841739, LOC103841758, LOC103841990, LOC103842026, LOC103842028,
LOC103842057, LOC103842063, LOC103842103, LOC103842283, LOC103842286, LOC103842339, LOC103842451, LOC103842611, LOC103842652, LOC103842705, LOC103842729, LOC103842856, LOC103842887, LOC103842891, LOC103842940, LOC103842958, LOC103842982, LOC103842994, LOC103843011, LOC103843044, LOC103843100, LOC103843102, LOC103843206, LOC103843222, LOC103843394,
LOC103843552, LOC103843589, LOC103843651, LOC103843667, LOC103843756, LOC103843779, LOC103843957, LOC103843960, LOC103843965, LOC103843969, LOC103844001, LOC103844076, LOC103844091, LOC103844092, LOC103844129, LOC103844182, LOC103844356, LOC103844379, LOC103844504, LOC103844590, LOC103844601, LOC103844609, LOC103844958, LOC103844959, LOC103844978,
LOC103845054, LOC103845055, LOC103845253, LOC103845303, LOC103845318, LOC103845320, LOC103845367, LOC103845430, LOC103845571, LOC103845593, LOC103845594, LOC103845598, LOC103845652, LOC103845686, LOC103845722, LOC103845725, LOC103845766, LOC103845768, LOC103845823, LOC103845877, LOC103845929, LOC103845932, LOC103845979, LOC103846068, LOC103846193,
LOC103846199, LOC103846206, LOC103846236, LOC103846285, LOC103846289, LOC103846302, LOC103846439, LOC103846451, LOC103846488, LOC103846553, LOC103846673, LOC103846776, LOC103846866, LOC103846890, LOC103846904, LOC103846941, LOC103846956, LOC103846985, LOC103846999, LOC103847135, LOC103847191, LOC103847196, LOC103847210, LOC103847219, LOC103847280,
LOC103847331, LOC103847458, LOC103847574, LOC103847767, LOC103847793, LOC103847833, LOC103847836, LOC103847899, LOC103848099, LOC103848208, LOC103848219, LOC103848731, LOC103848860, LOC103848961, LOC103849085, LOC103849108, LOC103849234, LOC103849273, LOC103849295, LOC103849381, LOC103849453, LOC103849548, LOC103849575, LOC103849590, LOC103849611,
LOC103849616, LOC103849694, LOC103849737, LOC103849760, LOC103849770, LOC103849818, LOC103850111, LOC103850159, LOC103850288, LOC103850298, LOC103850330, LOC103850385, LOC103850402, LOC103850420, LOC103850437, LOC103850614, LOC103850713, LOC103850818, LOC103850824, LOC103850939, LOC103851005, LOC103851110, LOC103851223, LOC103851297, LOC103851475,
LOC103851538, LOC103851595, LOC103851634, LOC103851657, LOC103851754, LOC103851794, LOC103851912, LOC103851979, LOC103851980, LOC103852014, LOC103852139, LOC103852165, LOC103852172, LOC103852239, LOC103852295, LOC103852334, LOC103852391, LOC103852399, LOC103852448, LOC103852759, LOC103852785, LOC103852795, LOC103852834, LOC103853169, LOC103853179,
LOC103853316, LOC103853333, LOC103853348, LOC103853382, LOC103853412, LOC103853418, LOC103853423, LOC103853545, LOC103853580, LOC103853584, LOC103853609, LOC103853644, LOC103853671, LOC103853704, LOC103853709, LOC103853933, LOC103854008, LOC103854022, LOC103854037, LOC103854059, LOC103854098, LOC103854195, LOC103854216, LOC103854225, LOC103854258,
LOC103854331, LOC103854359, LOC103854365, LOC103854419, LOC103854422, LOC103854425, LOC103854539, LOC103854561, LOC103854580, LOC103854594, LOC103854602, LOC103854705, LOC103854830, LOC103854839, LOC103854842, LOC103854893, LOC103854991, LOC103855059, LOC103855233, LOC103855263, LOC103855345, LOC103855357, LOC103855370, LOC103855444, LOC103855445,
LOC103855498, LOC103855520, LOC103855606, LOC103855700, LOC103855900, LOC103855923, LOC103855929, LOC103855981, LOC103856062, LOC103856102, LOC103856157, LOC103856210, LOC103856238, LOC103856282, LOC103856283, LOC103856295, LOC103856353, LOC103856395, LOC103856482, LOC103856520, LOC103856774, LOC103856873, LOC103857316, LOC103857320, LOC103857350,
LOC103857495, LOC103857579, LOC103857606, LOC103857806, LOC103857808, LOC103857917, LOC103857977, LOC103857980, LOC103857997, LOC103858049, LOC103858053, LOC103858396, LOC103858498, LOC103858505, LOC103858655, LOC103858777, LOC103858792, LOC103858808, LOC103858818, LOC103858822, LOC103859175, LOC103859222, LOC103859320, LOC103859323, LOC103859360,
LOC103859390, LOC103859408, LOC103859521, LOC103859564, LOC103859584, LOC103859592, LOC103859593, LOC103859720, LOC103859784, LOC103859851, LOC103859972, LOC103859993, LOC103860027, LOC103860056, LOC103860150, LOC103860221, LOC103860303, LOC103860308, LOC103860327, LOC103860468, LOC103860507, LOC103860537, LOC103860702, LOC103860710, LOC103860763,
LOC103860807, LOC103860820, LOC103860940, LOC103861054, LOC103861133, LOC103861191, LOC103861194, LOC103861307, LOC103861335, LOC103861392, LOC103861459, LOC103861616, LOC103861668, LOC103861670, LOC103861676, LOC103861698, LOC103861840, LOC103862064, LOC103862070, LOC103862191, LOC103862249, LOC103862262, LOC103862333, LOC103862497, LOC103862502,
LOC103862521, LOC103862543, LOC103862936, LOC103862973, LOC103863017, LOC103863035, LOC103863256, LOC103863506, LOC103863685, LOC103863831, LOC103863851, LOC103864007, LOC103864184, LOC103864191, LOC103864217, LOC103864355, LOC103864487, LOC103864742, LOC103864773, LOC103864788, LOC103864816, LOC103864887, LOC103864945, LOC103864999, LOC103865287,
LOC103865334, LOC103865353, LOC103865408, LOC103865470, LOC103865472, LOC103865542, LOC103865630, LOC103865741, LOC103865839, LOC103865888, LOC103866074, LOC103866263, LOC103866329, LOC103866465, LOC103866466, LOC103866536, LOC103866550, LOC103866572, LOC103866705, LOC103866826, LOC103866827, LOC103866856, LOC103866907, LOC103866919, LOC103866948,
LOC103866950, LOC103867013, LOC103867070, LOC103867099, LOC103867135, LOC103867188, LOC103867221, LOC103867315, LOC103867437, LOC103867493, LOC103867522, LOC103867568, LOC103867712, LOC103867798, LOC103867842, LOC103867930, LOC103868025, LOC103868027, LOC103868060, LOC103868088, LOC103868177, LOC103868301, LOC103868387, LOC103868475, LOC103868567,
LOC103868575, LOC103868709, LOC103868728, LOC103868889, LOC103868898, LOC103868917, LOC103868944, LOC103869087, LOC103869256, LOC103869371, LOC103869541, LOC103869798, LOC103869818, LOC103869897, LOC103869899, LOC103869947, LOC103870036, LOC103870039, LOC103870116, LOC103870168, LOC103870279, LOC103870607, LOC103870667, LOC103870681, LOC103870774,
LOC103870896, LOC103871043, LOC103871077, LOC103871113, LOC103871219, LOC103871329, LOC103871375, LOC103871447, LOC103871549, LOC103871551, LOC103871626, LOC103871627, LOC103871798, LOC103871812, LOC103871911, LOC103871948, LOC103872011, LOC103872110, LOC103872185, LOC103872243, LOC103872245, LOC103872297, LOC103872340, LOC103872361, LOC103872370,
LOC103872403, LOC103872419, LOC103872454, LOC103872481, LOC103872527, LOC103872606, LOC103873017, LOC103873107, LOC103873199, LOC103873235, LOC103873333, LOC103873483, LOC103873510, LOC103873774, LOC103873843, LOC103873848, LOC103873849, LOC103873852, LOC103873931, LOC103873933, LOC103874163, LOC103874190, LOC103874224, LOC103874293, LOC103874343,
LOC103874366, LOC103874370, LOC103874397, LOC103874431, LOC103874519, LOC103874614, LOC103874745, LOC103874791, LOC103874867, LOC103875072, LOC103875080, LOC103875110, LOC103875112, LOC103875207, LOC103875263, LOC103875322, LOC103875331, LOC103875383, LOC103875425, MIR5722, TRNAA-AGC, TRNAA-UGC, TRNAD-GUC, TRNAG-GCC, TRNAH-GUG,
TRNAK-CUU, TRNAL-UAG, TRNAN-GUU, TRNAP-UGG, TRNAQ-UUG, TRNAR-ACG, TRNAY-GUA
